L-proline degradation into L-glutamate in Akanthomyces lecanii RCEF 1005

Class: Amino-acid degradation. Proteins placed by automatic annotation (unreviewed entries).

Sub-pathway: L-glutamate from L-proline
Step 2 of 2: L-glutamate gamma-semialdehyde dehydrogenase (EC 1.2.1.88). Genes: LEL_02904 (A0A162KT18)
  L-glutamate 5-semialdehyde + NAD(+) + H2O = L-glutamate + NADH + 2 H(+) [RHEA:30235]
